Peptide metabolism in Actinomyces johnsonii F0542
Subsystem of AGORA2 Actinomyces johnsonii F0542, a genome-scale metabolic model of Actinomyces johnsonii F0542, version 2.01. It holds 18 reactions and 4 genes.

1. Hydrolysis of L-alanyl-L-aspartate, EC 3.4.11.23
   L-alanyl-L-aspartate + Water <=> L-alanine + L-aspartate  (cytosol)
   Genes: HMPREF1979_RS10355 or HMPREF1979_RS10550 or (HMPREF1979_RS06160 or HMPREF1979_RS02905)

2. Hydrolysis of L-alanyl-L-glutamine, EC 3.4.11.23
   L-alanyl-L-glutamine + Water <=> L-alanine + L-glutamine  (cytosol)
   Genes: HMPREF1979_RS10355 or HMPREF1979_RS10550 or (HMPREF1979_RS02905 or HMPREF1979_RS06160)

3. Hydrolysis of L-alanyl-L-glutamate, EC 3.4.11.23
   L-alanyl-L-glutamate + Water <=> L-alanine + L-glutamate  (cytosol)
   Genes: HMPREF1979_RS10355 or HMPREF1979_RS10550 or (HMPREF1979_RS02905 or HMPREF1979_RS06160)

4. Hydrolysis of L-alanylglycine, EC 3.4.11.23
   L-alanylglycine + Water <=> L-alanine + Glycine  (cytosol)
   Genes: HMPREF1979_RS10355 or HMPREF1979_RS10550 or (HMPREF1979_RS06160 or HMPREF1979_RS02905)

5. Hydrolysis of L-alanyl-L-histidine, EC 3.4.11.23
   L-alanyl-L-histidine + Water <=> L-alanine + L-histidine  (cytosol)
   Genes: HMPREF1979_RS10355 or HMPREF1979_RS10550 or (HMPREF1979_RS02905 or HMPREF1979_RS06160)

6. Hydrolysis of L-alanyl-L-leucine, EC 3.4.11.23
   L-alanyl-L-leucine + Water <=> L-alanine + L-leucine  (cytosol)
   Genes: HMPREF1979_RS10355 or HMPREF1979_RS10550 or (HMPREF1979_RS06160 or HMPREF1979_RS02905)

7. Hydrolysis of L-alanyl-L-threonine, EC 3.4.11.23
   L-alanyl-L-threonine + Water <=> L-alanine + L-threonine  (cytosol)
   Genes: HMPREF1979_RS10355 or HMPREF1979_RS10550 or (HMPREF1979_RS02905 or HMPREF1979_RS06160)

8. Hydrolysis of L-methionyl-L-alanine, EC 3.4.11.23
   Water + L-methionyl-L-alanine <=> L-alanine + L-methionine  (cytosol)
   Genes: HMPREF1979_RS10355 or HMPREF1979_RS10550 or (HMPREF1979_RS06160 or HMPREF1979_RS02905)

9. Hydrolysis of Glycyl-L-methionine, EC 3.4.11.23
   Glycyl-L-methionine + Water <=> Glycine + L-methionine  (cytosol)
   Genes: HMPREF1979_RS10355 or HMPREF1979_RS10550 or (HMPREF1979_RS06160 or HMPREF1979_RS02905)

10. Hydrolysis of Glycyl-L-asparagine, EC 3.4.11.23
   Glycyl-L-asparagine + Water <=> L-asparagine + Glycine  (cytosol)
   Genes: HMPREF1979_RS10355 or HMPREF1979_RS10550 or (HMPREF1979_RS02905 or HMPREF1979_RS06160)

11. Hydrolysis of Glycyl-L-aspartate, EC 3.4.11.23
   Glycyl-L-aspartate + Water <=> L-aspartate + Glycine  (cytosol)
   Genes: HMPREF1979_RS10355 or HMPREF1979_RS10550 or (HMPREF1979_RS02905 or HMPREF1979_RS06160)

12. Hydrolysis of Glycyl-L-glutamine, EC 3.4.11.23
   Glycyl-L-glutamine + Water <=> L-glutamine + Glycine  (cytosol)
   Genes: HMPREF1979_RS10355 or HMPREF1979_RS10550 or (HMPREF1979_RS02905 or HMPREF1979_RS06160)

13. Hydrolysis of Glycyl-L-glutamate, EC 3.4.11.23
   Glycyl-L-glutamate + Water <=> L-glutamate + Glycine  (cytosol)
   Genes: HMPREF1979_RS10355 or HMPREF1979_RS10550 or (HMPREF1979_RS02905 or HMPREF1979_RS06160)

14. Hydrolysis of Glycylleucine, EC 3.4.11.2
   Glycylleucine + Water <=> Glycine + L-leucine  (cytosol)
   Genes: HMPREF1979_RS10355 or HMPREF1979_RS10550 or (HMPREF1979_RS02905 or HMPREF1979_RS06160)

15. Hydrolysis of Glycylphenylalanine, EC 3.4.11.2
   Glycylphenylalanine + Water <=> Glycine + L-phenylalanine  (cytosol)
   Genes: HMPREF1979_RS10355 or HMPREF1979_RS10550 or (HMPREF1979_RS02905 or HMPREF1979_RS06160)

16. Hydrolysis of Prolylglycine, EC 3.4.13.18
   Glycylproline + Water <=> Glycine + L-proline  (cytosol)
   Genes: HMPREF1979_RS10355 or HMPREF1979_RS10550 or (HMPREF1979_RS06160 or HMPREF1979_RS02905)

17. Hydrolysis of Glycyl-L-tyrosine, EC 3.4.11.23
   Glycyl-L-tyrosine + Water <=> Glycine + L-tyrosine  (cytosol)
   Genes: HMPREF1979_RS10355 or HMPREF1979_RS10550 or (HMPREF1979_RS02905 or HMPREF1979_RS06160)

18. Gly-Cys aminopeptidase
   Gly-Cys + Water => L-cysteine + Glycine  (cytosol)
   Genes: HMPREF1979_RS10355 or HMPREF1979_RS10550 or (HMPREF1979_RS06160 or HMPREF1979_RS02905)